Drain reactions (Secondary metabolites) in Aspergillus oryzae
Subsystem of panAsp_v2 (panAsp-GEM), a genome-scale metabolic model of Aspergillus oryzae. It holds 8 reactions.

Boundary reactions, cytoplasm, leaves the system: penicillin G; aflatoxin B1; aflatoxin G1; aflatoxin B2; aflatoxin G2; alpha-amylase; hydrogen.

Boundary reactions, extracellular, leaves the system: H2O.